Malonyl-CoA biosynthesis in Hydrogenovibrio marinus

Class: Lipid metabolism. Proteins placed by automatic annotation (unreviewed entries).

Sub-pathway: malonyl-CoA from acetyl-CoA
Step 1 of 1: biotin carboxylase (EC 6.3.4.14). Genes: EI16_09325 (A0A067A1F7)
  N(6)-biotinyl-L-lysyl-[protein] + hydrogencarbonate + ATP = N(6)-carboxybiotinyl-L-lysyl-[protein] + ADP + phosphate + H(+) [RHEA:13501]
Step 1 of 1: acetyl-CoA carboxytransferase (EC 2.1.3.15). Genes: accA (EI16_02515, A0A066ZN38), accD (EI16_04155, A0A066ZYR6)
  N(6)-carboxybiotinyl-L-lysyl-[protein] + acetyl-CoA = N(6)-biotinyl-L-lysyl-[protein] + malonyl-CoA [RHEA:54728]
